Organism: Spinacia oleracea
Source: PlantRegMap
Method: promoter scan with the factor's binding motif, no further support

Genes with the motif in their promoter (749):
Sp_000710_hroc, Sp_000770_yiis, Sp_001320_zqgm, Sp_001520_mpcs, Sp_002271z81, Sp_002370_jesm, Sp_002540_pmhp, Sp_002640_ghwy, Sp_003720_make, Sp_004870_ngmz, Sp_005060_cahi, Sp_005290_yuzh, Sp_005331z188, Sp_005341z256, Sp_005351z369, Sp_005351z374, Sp_005580_xorc, Sp_005670_ocsh, Sp_005860_fgmk, Sp_006540_nrwc, Sp_007081z433, Sp_007900_auyy, Sp_008010_meew, Sp_008220_ifuz, Sp_008341z473,
Sp_008450_hemf, Sp_008790_mkud, Sp_009070_yrcx, Sp_009440_zpfg, Sp_010050_yanz, Sp_010320_cysc, Sp_010750_ojck, Sp_011270_tqcr, Sp_011830_fcwh, Sp_011900_tpqq, Sp_012020_wqqs, Sp_012390_chhd, Sp_012800_kdxn, Sp_013100_qerk, Sp_013101z642, Sp_013270_hgaz, Sp_013301z648, Sp_013401z656, Sp_013421z662, Sp_013680_zigk, Sp_013940_peni, Sp_014360_rqos, Sp_014560_mxdg, Sp_014690_oeir, Sp_014730_trif,
Sp_014780_szhk, Sp_015030_pdzm, Sp_015100_zsgn, Sp_015420_roow, Sp_015690_jxyp, Sp_015940_kqci, Sp_016370_gxgr, Sp_016460_yeze, Sp_016490_dxhq, Sp_016611z749, Sp_016710_trks, Sp_017081z762, Sp_017680_sear, Sp_017960_audu, Sp_018750_iakx, Sp_019020_scer, Sp_019100_mtqx, Sp_019270_ccon, Sp_019360_wfou, Sp_020000_tejy, Sp_020260_hgor, Sp_020420_jnzx, Sp_021330_smui, Sp_021810_twdn, Sp_023130_jnpo,
Sp_023341z919, Sp_023400_dngm, Sp_023750_tejd, Sp_024290_kngr, Sp_024670_sfen, Sp_024690_njhx, Sp_024720_unac, Sp_024770_mgpm, Sp_024890_hxda, Sp_025041z972, Sp_025070_smmj, Sp_025240_cnkm, Sp_025390_xzmd, Sp_025960_zetj, Sp_026260_pprz, Sp_026590_nrqz, Sp_026971z1032, Sp_028050_hqff, Sp_028070_cmss, Sp_028620_fyij, Sp_029050_ihfa, Sp_029360_ksmx, Sp_030200_fzcp, Sp_030470_mrhc, Sp_030960_nrqm,
Sp_031211z1147, Sp_031330_ioco, Sp_031720_pwzj, Sp_032520_zjrj, Sp_032780_cscf, Sp_032970_gitn, Sp_033671z1214, Sp_033860_ytxx, Sp_033940_zwyp, Sp_034161z1270, Sp_034270_iosm, Sp_034350_cfms, Sp_034900_myws, Sp_035110_wgdk, Sp_035260_uoqm, Sp_036020_cpij, Sp_036110_jeua, Sp_036340_ewfe, Sp_036800_jits, Sp_037420_oysf, Sp_037680_fxrq, Sp_038140_kyjf, Sp_038390_ysag, Sp_039141z1473, Sp_039240_ajma,
Sp_039420_dgtp, Sp_039650_qmma, Sp_039690_dmow, Sp_040880_ozxu, Sp_041140_acxw, Sp_041260_equt, Sp_041630_atjw, Sp_041840_eohx, Sp_042091z1591, Sp_042540_oajp, Sp_042600_zrfx, Sp_042770_ktju, Sp_042910_wwfp, Sp_042970_zass, Sp_043010_ajko, Sp_043110_nahs, Sp_043231z1640, Sp_043690_mgim, Sp_044120_gwip, Sp_044890_rzhk, Sp_045050_osjk, Sp_046001z1717, Sp_046100_ccii, Sp_046670_rgdq, Sp_046820_oeoa,
Sp_047120_acec, Sp_047130_khty, Sp_047540_fjfj, Sp_048080_tdss, Sp_048410_hsjf, Sp_048670_skjq, Sp_048750_oise, Sp_049030_mrjg, Sp_049210_nzhy, Sp_049510_mmiq, Sp_049650_yhzk, Sp_050090_idgi, Sp_050100_pdam, Sp_050210_xoar, Sp_050300_kths, Sp_050460_qzcj, Sp_050590_tryw, Sp_051000_wzcr, Sp_051110_ntqu, Sp_051200_yuof, Sp_051990_ayqu, Sp_052330_ykaf, Sp_052420_xfts, Sp_052520_hqgd, Sp_052620_kqit,
Sp_052820_usow, Sp_052841z1915, Sp_053141z1928, Sp_053370_xkzq, Sp_053450_drfe, Sp_053710_ztuc, Sp_053720_eyns, Sp_054790_xkjy, Sp_054910_xowc, Sp_055120_cgzy, Sp_055230_wtkc, Sp_055520_oqtk, Sp_055991z2020, Sp_056480_egqy, Sp_056910_eoek, Sp_057290_fgoi, Sp_057530_kpxh, Sp_057670_uqum, Sp_058280_mmyn, Sp_058310_drrk, Sp_058400_ecdj, Sp_058470_aory, Sp_059170_rqsy, Sp_059360_pwqx, Sp_060070_kjnj,
Sp_060810_zunj, Sp_060840_hcxm, Sp_060870_ayep, Sp_061360_dwsd, Sp_061370_zwyg, Sp_061850_owdy, Sp_062520_sqpm, Sp_062701z2228, Sp_062840_qhca, Sp_062850_icuo, Sp_063010_gqfx, Sp_063520_oicx, Sp_063611z2248, Sp_063650_qygm, Sp_063720_coay, Sp_063820_sxhr, Sp_064131z2273, Sp_064200_qspd, Sp_064311z2285, Sp_064610_ckph, Sp_065480_ueqn, Sp_066240_rqjm, Sp_066501z2349, Sp_068101z2382, Sp_068200_gasg,
Sp_069060_mdte, Sp_069580_caza, Sp_069800_ofqf, Sp_070800_gycf, Sp_071060_dmjq, Sp_071190_srsc, Sp_071630_wtud, Sp_071820_awat, Sp_072031z2523, Sp_072160_kwwr, Sp_072860_urpo, Sp_072940_dsst, Sp_073320_jdhp, Sp_074030_ntxt, Sp_075270_oqxn, Sp_075510_rjes, Sp_075531z2656, Sp_075660_fasc, Sp_076070_kmkp, Sp_076280_oguy, Sp_076920_ucux, Sp_077710_wsnm, Sp_077880_zwgq, Sp_078170_egxj, Sp_078250_ozrq,
Sp_078260_mmny, Sp_078430_ccwd, Sp_078900_gpnd, Sp_079010_wfec, Sp_079740_qmqu, Sp_079751z2766, Sp_079901z2780, Sp_080160_dscw, Sp_080180_auss, Sp_080630_ycdx, Sp_080980_uqkz, Sp_081020_eefa, Sp_081560_fonp, Sp_082070_jdwe, Sp_082180_xyat, Sp_082200_juke, Sp_082910_koog, Sp_083461z2961, Sp_083490_igqk, Sp_083741z2980, Sp_083910_knhp, Sp_083920_qekq, Sp_083990_kpue, Sp_084680_tfpt, Sp_085500_spky,
Sp_086110_nusy, Sp_086310_wjut, Sp_086500_dijk, Sp_086580_acww, Sp_086670_trkk, Sp_086810_zaga, Sp_086960_eyrn, Sp_087180_acrw, Sp_087320_osjm, Sp_087910_xziz, Sp_087950_sjjo, Sp_088220_wwpy, Sp_088240_iixk, Sp_088370_mfhx, Sp_088790_dipa, Sp_088840_gyip, Sp_089600_kyqd, Sp_089720_mgkn, Sp_090320_qfne, Sp_090450_azqr, Sp_090540_opgz, Sp_090680_icpf, Sp_090940_utys, Sp_091101z3231, Sp_091160_ruoa,
Sp_091220_eiot, Sp_091540_mmpw, Sp_091800_qgng, Sp_092090_dcpf, Sp_092210_nqmc, Sp_092280_hnje, Sp_092311z3278, Sp_092620_rxgi, Sp_092700_ujtc, Sp_092750_jhtq, Sp_092861z3317, Sp_092870_jcgx, Sp_093100_osdo, Sp_093191z3329, Sp_093890_mywa, Sp_094070_gdnq, Sp_094140_ykyj, Sp_094281z3374, Sp_095160_yzex, Sp_095630_rhjq, Sp_095660_winy, Sp_095801z3426, Sp_096870_jxdz, Sp_096900_enci, Sp_097001z3484,
Sp_097051z3489, Sp_098910_dxje, Sp_099080_miwo, Sp_099161z3576, Sp_099190_kdyt, Sp_099401z3586, Sp_099580_ekde, Sp_099620_dhhx, Sp_100750_wpda, Sp_100820_haof, Sp_101140_zwzm, Sp_101680_jotg, Sp_102250_ywkf, Sp_102961z3731, Sp_103030_zank, Sp_103110_tfhm, Sp_104370_tjky, Sp_104380_perg, Sp_104440_ptru, Sp_104490_tdoe, Sp_104520_qipm, Sp_104620_okhw, Sp_105260_cywn, Sp_105290_kmjf, Sp_105870_tkaa,
Sp_107140_wido, Sp_107150_peqn, Sp_107380_cotx, Sp_107920_kmap, Sp_109380_faao, Sp_109430_qsjr, Sp_109830_says, Sp_111021z4134, Sp_111021z4135, Sp_111060_ymdp, Sp_111320_cjhc, Sp_111421z4200, Sp_111930_sntp, Sp_111960_uieg, Sp_112000_dhwu, Sp_112300_qxar, Sp_112310_ojpe, Sp_112720_jcmg, Sp_112800_jfpo, Sp_113200_cqda, Sp_113230_gecx, Sp_113350_ioim, Sp_113940_dhga, Sp_114760_ghhw, Sp_114840_uxap,
Sp_114960_gtsx, Sp_115130_uqnn, Sp_115460_rynk, Sp_116010_dixi, Sp_116090_udts, Sp_116490_xpdo, Sp_117490_wiii, Sp_117790_whqy, Sp_117930_mcdr, Sp_118740_hmni, Sp_118780_oaqp, Sp_119050_zqgx, Sp_119290_yxpu, Sp_120250_eyju, Sp_120800_gaum, Sp_120850_ssih, Sp_121100_wxyi, Sp_121330_ezjk, Sp_121691z4617, Sp_122070_ecfu, Sp_122280_atkw, Sp_122351z4646, Sp_122960_mqcz, Sp_123430_incz, Sp_124410_kfnt,
Sp_124461z4713, Sp_124470_tihn, Sp_124960_hjdg, Sp_125120_xjtd, Sp_125181z4738, Sp_125260_gshw, Sp_125410_dxqh, Sp_125440_indc, Sp_126550_ycap, Sp_126960_awzd, Sp_127091z4823, Sp_127290_hems, Sp_127311z4837, Sp_127540_qqae, Sp_127990_quxm, Sp_128310_rakx, Sp_128510_roix, Sp_128561z4887, Sp_129001z4905, Sp_129450_xnwy, Sp_129470_imcw, Sp_129770_rftz, Sp_129920_pdnh, Sp_130220_kdkt, Sp_130370_egdr,
Sp_130541z4970, Sp_130550_akce, Sp_130760_cnar, Sp_131700_ptos, Sp_132040_kcwz, Sp_132090_fjpm, Sp_132100_jifm, Sp_132270_dise, Sp_132300_kkej, Sp_133280_ntuf, Sp_133281z5088, Sp_133560_dkuj, Sp_133690_xeiw, Sp_133980_jnif, Sp_134000_joqi, Sp_134020_kazd, Sp_134130_zacg, Sp_134221z5128, Sp_135020_cynx, Sp_135270_rdyn, Sp_135530_zhgh, Sp_135640_yhpe, Sp_135650_qsfc, Sp_135800_uiwu, Sp_135830_rgsg,
Sp_136150_sgqj, Sp_136271z5200, Sp_136320_erck, Sp_136810_pddp, Sp_136960_groi, Sp_137000_ghzh, Sp_137361z5253, Sp_137400_psea, Sp_137650_ogcn, Sp_137700_zxdt, Sp_138220_udyu, Sp_138280_fsxd, Sp_138510_cind, Sp_138570_dtxk, Sp_138601z5303, Sp_139130_aoyu, Sp_139150_rxqn, Sp_139270_dhuj, Sp_139850_gpxs, Sp_139930_anxo, Sp_140570_niaf, Sp_140920_spaz, Sp_141110_tori, Sp_141330_juzx, Sp_141760_xdqo,
Sp_141800_coka, Sp_142220_tjnn, Sp_143110_zjzn, Sp_143401z5537, Sp_144250_iojy, Sp_144330_pdzi, Sp_145030_gkzz, Sp_145480_mmjx, Sp_145490_ghad, Sp_145520_hhou, Sp_146900_ughz, Sp_147441z5749, Sp_148310_siww, Sp_148370_qtdc, Sp_148460_rgzo, Sp_148870_pnio, Sp_149071z5844, Sp_149190_fqfk, Sp_149910_ejzk, Sp_150410_fkag, Sp_150470_jaed, Sp_150780_ptsm, Sp_151000_quhj, Sp_151410_rxxd, Sp_151880_payx,
Sp_152420_xept, Sp_152500_apue, Sp_152860_ayqs, Sp_152970_efnn, Sp_153440_kdst, Sp_153450_gmir, Sp_153640_woah, Sp_154210_azqs, Sp_154380_osza, Sp_154520_ewdr, Sp_154841z6165, Sp_155160_hdgf, Sp_155540_uxdq, Sp_156101z6237, Sp_156400_mhyy, Sp_157040_pzdo, Sp_157341z6344, Sp_157380_mnqa, Sp_157480_eiyp, Sp_157940_acdw, Sp_158150_yjnh, Sp_158900_ggmn, Sp_158910_hedq, Sp_158920_xttu, Sp_159230_ojns,
Sp_160090_wfni, Sp_160141z6581, Sp_160990_pjms, Sp_161680_twzc, Sp_161780_fmti, Sp_162260_mgpi, Sp_162590_hkzm, Sp_162921z6725, Sp_163020_ccys, Sp_163070_hgtx, Sp_163280_hnzd, Sp_163930_twzn, Sp_164120_rczr, Sp_164680_uwtn, Sp_164801z7113, Sp_164801z7114, Sp_165010_rimi, Sp_165580_ugqd, Sp_166330_zfme, Sp_166410_xjps, Sp_166880_jkdi, Sp_166950_himc, Sp_166980_dcjy, Sp_167670_gjfd, Sp_168500_sddh,
Sp_168520_yjgq, Sp_169660_pfuc, Sp_169710_mfsj, Sp_170200_ftdh, Sp_170750_gmpa, Sp_171251z7520, Sp_171270_uwmf, Sp_171680_cguw, Sp_171700_xfph, Sp_172400_yqqr, Sp_172640_wogr, Sp_172700_hxfa, Sp_172890_kmpe, Sp_172960_rzse, Sp_174260_zwio, Sp_175420_ayyz, Sp_175740_snce, Sp_176080_agsi, Sp_176320_kfpu, Sp_176630_tduo, Sp_176920_dnpr, Sp_176931z8065, Sp_178170_ufup, Sp_179330_dgkt, Sp_180490_axtw,
Sp_180560_xwen, Sp_180840_gmwi, Sp_181210_jpmm, Sp_181260_thuw, Sp_181450_mmqo, Sp_181481z8429, Sp_181981z8487, Sp_183060_xuhc, Sp_183130_gwsx, Sp_183181z8667, Sp_183790_xghm, Sp_183981z8762, Sp_184250_gxsp, Sp_185050_wsmq, Sp_185400_tchf, Sp_185561z8991, Sp_185580_kmst, Sp_186180_jopy, Sp_186190_fzmi, Sp_186220_neco, Sp_186230_irfu, Sp_186950_uzmo, Sp_187260_raqw, Sp_187581z9157, Sp_187820_snmf,
Sp_187900_egcp, Sp_187930_jpsh, Sp_187951z9203, Sp_188511z9272, Sp_188550_huor, Sp_189030_dxuq, Sp_189731z9477, Sp_189760_jspe, Sp_189991z9555, Sp_190040_qtai, Sp_190191z9566, Sp_190361z9623, Sp_190361z9624, Sp_190361z9638, Sp_190550_asgo, Sp_190580_kgfr, Sp_190860_xqjm, Sp_191940_pjte, Sp_192080_keap, Sp_192200_mogs, Sp_192400_hkck, Sp_192620_deqm, Sp_192630_aiqx, Sp_192890_eidj, Sp_193690_knkr,
Sp_193781z9996, Sp_193920_khjc, Sp_194341z10067, Sp_194620_zfqo, Sp_194731z10100, Sp_195350_yqof, Sp_195570_eajy, Sp_195571z10216, Sp_195750_urxy, Sp_195780_zwpc, Sp_195890_gqok, Sp_196660_adwp, Sp_197450_kpjx, Sp_197510_chmd, Sp_197531z10525, Sp_197561z10559, Sp_198160_ezpe, Sp_198400_ifdq, Sp_198720_xhwm, Sp_198810_yxek, Sp_199571z10819, Sp_199581z10840, Sp_199581z10841, Sp_199591z10898, Sp_199660_knqf,
Sp_199710_jrts, Sp_199960_garc, Sp_200150_wmcz, Sp_200340_cswg, Sp_200400_yjea, Sp_200491z11006, Sp_200961z11048, Sp_201530_comt, Sp_201980_kios, Sp_202351z11202, Sp_202921z11269, Sp_202921z11313, Sp_202921z11337, Sp_202921z11389, Sp_202921z11393, Sp_202921z11434, Sp_203160_fyzr, Sp_203720_guxg, Sp_204010_xyhu, Sp_204011z11685, Sp_204011z11686, Sp_204800_zqqw, Sp_205260_uxrn, Sp_205301z11914, Sp_205690_wjat,
Sp_205750_rufe, Sp_206771z12112, Sp_206940_yuht, Sp_207450_pnos, Sp_207520_khcy, Sp_207601z12189, Sp_207821z12381, Sp_207821z12407, Sp_208041z12615, Sp_208041z12616, Sp_208071z12774, Sp_208151z12960, Sp_208181z13031, Sp_208181z13086, Sp_208201z13199, Sp_208231z13298, Sp_208231z13299, Sp_208231z13303, Sp_208231z13304, Sp_208231z13382, Sp_208231z13403, Sp_208231z13407, Sp_208231z13449, Sp_208241z13467, Sp_208241z13468,
Sp_208241z13479, Sp_208251z13555, Sp_208261z13622, Sp_208331z13674, Sp_208351z13746, Sp_208351z13747, Sp_208391z13850, Sp_208391z13892, Sp_208431z13956, Sp_208441z13975, Sp_208441z13976, Sp_208441z13991, Sp_208481z14096, Sp_208491z14121, Sp_208491z14193, Sp_208541z14254, Sp_208541z14255, Sp_208591z14499, Sp_208591z14500, Sp_208591z14555, Sp_208621z14630, Sp_208691z14749, Sp_208741z14831, Sp_208741z14833, Sp_208781z14989,
Sp_208801z15117, Sp_208801z15126, Sp_208801z15145, Sp_208821z15230, Sp_208951z15467, Sp_209101z15763, Sp_209450_xqfw, Sp_209711z16475, Sp_210451z17075, Sp_210860_iwrf, Sp_210960_gqmz, Sp_211570_odnc, Sp_211591z17616, Sp_211591z17617, Sp_211811z17701, Sp_212020_gttj, Sp_212311z17924, Sp_212361z17937, Sp_213140_oifa, Sp_214531z18395, Sp_214831z18440, Sp_215391z18507, Sp_215690_ridj, Sp_216480_akng

Regulon: Sp_105870_tkaa targets
